# Secondary metabolism > terpenoids > isoprenyl diphosphate biosynthesis > farnesyl diphosphate synthase

Organism: Olea europaea
Source: MapMan bin assignment (PLAZA 5.0)

Genes assigned to this bin (3):
- Oeu002783.1
- Oeu031384.1
- Oeu044437.1

Identifier: 9.1.3.2
Parent bin: Secondary metabolism > terpenoids > isoprenyl diphosphate biosynthesis
